# Methane metabolism - Apilactobacillus apisilvae
KEGG pathway aapi00680
Organism: Apilactobacillus apisilvae (Prokaryotes > Bacteria > Bacilli > Apilactobacillus)
The steps and any description are KEGG's general ones. This genome's genes are matched to them by orthology.
Class: Metabolism > Energy metabolism

## Reactions
- Glycine => L-Serine. 5,10-Methylenetetrahydrofolate + Glycine + H2O <=> Tetrahydrofolate + L-Serine (R00945, EC 2.1.2.1). Catalysed by glycine hydroxymethyltransferase: MOO46_00505, MOO46_00615.
- 2-Phospho-D-glycerate <=> Phosphoenolpyruvate. 2-Phospho-D-glycerate <=> Phosphoenolpyruvate + H2O (R00658, EC 4.2.1.11). Catalysed by enolase 1/2/3: eno (MOO46_00345).
- Phosphoenolpyruvate => Oxaloacetate. Orthophosphate + Oxaloacetate <=> H2O + Phosphoenolpyruvate + CO2 (R00345, EC 4.1.1.31). Catalysed by phosphoenolpyruvate carboxylase: ppcA (MOO46_04070).
- Acetate <=> Acetyl phosphate. ATP + Acetate <=> ADP + Acetyl phosphate (R00315, EC 2.7.2.1). Catalysed by acetate kinase: MOO46_01030.
- Acetyl phosphate <=> Acetyl-CoA. Acetyl-CoA + Orthophosphate <=> CoA + Acetyl phosphate (R00230, EC 2.3.1.8). Catalysed by phosphate acetyltransferase: pta (MOO46_00375).
- D-Ribulose 5-phosphate + Formaldehyde <=> D-arabino-Hex-3-ulose 6-phosphate (R05338, EC 4.1.2.43). Catalysed by 3-hexulose-6-phosphate synthase: hxlA (MOO46_01980).
- D-arabino-Hex-3-ulose 6-phosphate <=> D-Fructose 6-phosphate (R05339, EC 5.3.1.27). Catalysed by 6-phospho-3-hexuloisomerase: MOO46_01975.
- L-Serine => 5,10-Methylenetetrahydromethanopterin. L-Serine + 5,6,7,8-Tetrahydromethanopterin <=> 5,10-Methylenetetrahydromethanopterin + Glycine + H2O (R09099, EC 2.1.2.1). Catalysed by glycine hydroxymethyltransferase: MOO46_00505, MOO46_00615.
- 2-Phospho-D-glycerate <=> 3-Phospho-D-glycerate (R01518, EC 5.4.2.11). Catalysed by 2,3-bisphosphoglycerate-dependent phosphoglycerate mutase: MOO46_00015, MOO46_06920.
